Lipoprotein biosynthesis (N-acyl transfer) in Paraburkholderia humisilvae

Class: Protein modification. Proteins placed by automatic annotation (unreviewed entries).

Member: apolipoprotein N-acyltransferase (EC 2.3.1.269). Genes: lnt (LMG29542_03190, A0A6J5DY77)
  N-terminal S-1,2-diacyl-sn-glyceryl-L-cysteinyl-[lipoprotein] + a glycerophospholipid = N-acyl-S-1,2-diacyl-sn-glyceryl-L-cysteinyl-[lipoprotein] + a 2-acyl-sn-glycero-3-phospholipid + H(+) [RHEA:48228]
